Transport, Outer Membrane Porin in Micromonospora auratinigra DSM 44815
Subsystem of EMBL GEMs Micromonospora auratinigra DSM 44815, a genome-scale metabolic model of Micromonospora auratinigra DSM 44815. It holds 54 reactions and 1 gene.
The model file names no subsystems; reactions are grouped by the subsystem or pathway that their identifiers have in BiGG, VMH, KEGG or MetaCyc, so a group may be only a fragment of its pathway.

- 2',3'-Cyclic AMP [extracellular space] <=> 2',3'-Cyclic AMP [periplasm]. 23cAMP transport via diffusion (extracellular to periplasm), no gene assigned.
- 2',3'-Cyclic CMP [extracellular space] <=> 2',3'-Cyclic CMP [periplasm]. 23cCMP transport via diffusion (extracellular to periplasm), no gene assigned.
- 2',3'-Cyclic GMP [extracellular space] <=> 2',3'-Cyclic GMP [periplasm]. 23cGMP transport via diffusion (extracellular to periplasm), no gene assigned.
- 2',3'-Cyclic UMP [extracellular space] <=> 2',3'-Cyclic UMP [periplasm]. 23cUMP transport via diffusion (extracellular to periplasm), no gene assigned.
- Agmatine [extracellular space] <=> Agmatine [periplasm]. Agmatine transport via diffusion (extracellular to periplasm), no gene assigned.
- AMP [extracellular space] <=> AMP [periplasm]. AMP transport via diffusion (extracellular to periplasm), no gene assigned.
- N-Acetyl-D-glucosamine(anhydrous)N-Acetylmuramic acid [extracellular space] <=> N-Acetyl-D-glucosamine(anhydrous)N-Acetylmuramic acid [periplasm]. GlcNAc-anhMurNAc transport via diffusion (extracellular to periplasm), no gene assigned.
- L-Arabinose [extracellular space] <=> L-Arabinose [periplasm]. L-arabinose transport via diffusion (extracellular to periplasm), no gene assigned.
- Butanesulfonate [extracellular space] <=> Butanesulfonate [periplasm]. Butanesulfonate transport via diffusion (extracellular to periplasm), no gene assigned.
- Cadmium [extracellular space] <=> Cadmium [periplasm]. Cadmium (Cd+2) transport via diffusion (extracellular to periplasm), no gene assigned.
- Cys-Gly [extracellular space] <=> Cys-Gly [periplasm]. L-Cysteinylglycine transport via diffusion (extracellular to periplasm), no gene assigned.
- Cellobiose [extracellular space] <=> Cellobiose [periplasm]. Cellobiose transport transport via diffusion extracellular to periplasm, encoded by WP_091659704.1.
- Cellobiose [periplasm] => Cellobiose [cytosol]. Cellobiose transport via permease, no gene assigned.
- CMP [extracellular space] <=> CMP [periplasm]. CMP transport via diffusion (extracellular to periplasm), no gene assigned.
- Co2+ [extracellular space] <=> Co2+ [periplasm]. Cobalt (Co+2) transport via diffusion (extracellular to periplasm), no gene assigned.
- Cu+ [extracellular space] <=> Cu+ [periplasm]. Copper (Cu+1) transport via diffusion (extracellular to periplasm), no gene assigned.
- Cytidine [extracellular space] <=> Cytidine [periplasm]. Cytidine transport via diffusion (extracellular to periplasm), no gene assigned.
- DAMP [extracellular space] <=> DAMP [periplasm]. DAMP transport via diffusion (extracellular to periplasm), no gene assigned.
- D Arabinose [extracellular space] <=> D Arabinose [periplasm]. D-arabinose transport via diffusion (extracellular to periplasm), encoded by WP_091659704.1.
- Decanoate (n-C10:0) [extracellular space] <=> Decanoate (n-C10:0) [periplasm]. Decanoate transport via diffusion (extracellular to periplasm), no gene assigned.
- DCMP [extracellular space] <=> DCMP [periplasm]. DCMP transport via diffusion (extracellular to periplasm), no gene assigned.
- DGMP [extracellular space] <=> DGMP [periplasm]. DGMP transport via diffusion (extracellular to periplasm), no gene assigned.
- Deoxyguanosine [extracellular space] <=> Deoxyguanosine [periplasm]. Deoxyguanosine transport via diffusion (extracellular to periplasm), no gene assigned.
- DTMP [extracellular space] <=> DTMP [periplasm]. DTMP transport via diffusion (extracellular to periplasm), no gene assigned.
- Ethanesulfonate [extracellular space] <=> Ethanesulfonate [periplasm]. Ethanesulfonate transport via diffusion (extracellular to periplasm), no gene assigned.
- Fe3+ [extracellular space] <=> Fe3+ [periplasm]. Iron (III) transport via diffusion (extracellular to periplasm), no gene assigned.
- D-Fructose [extracellular space] <=> D-Fructose [periplasm]. D-fructose transport via diffusion (extracellular to periplasm), no gene assigned.
- Sn-Glycero-3-phosphocholine [extracellular space] <=> Sn-Glycero-3-phosphocholine [periplasm]. Glycero-3-phosphocholine transport via diffusion (extracellular to periplasm), no gene assigned.
- Glycerophosphoglycerol [extracellular space] <=> Glycerophosphoglycerol [periplasm]. Glycerophoglycerol transport via diffusion (extracellular to periplasm), no gene assigned.
- GMP [extracellular space] <=> GMP [periplasm]. GMP transport via diffusion (extracellular to periplasm), no gene assigned.
- Guanosine [extracellular space] <=> Guanosine [periplasm]. Guanosine transport via diffusion (extracellular to periplasm), no gene assigned.
- H2O [extracellular space] <=> H2O [periplasm]. H2O transport via diffusion (extracellular to periplasm), spontaneous (no gene).
- Hydrogen sulfide [extracellular space] <=> Hydrogen sulfide [periplasm]. H2s transport via diffusion (extracellular to periplasm), no gene assigned.
- L-Isoleucine [extracellular space] <=> L-Isoleucine [periplasm]. L-isoleucine transport via diffusion (extracellular to periplasm), no gene assigned.
- IMP [extracellular space] <=> IMP [periplasm]. IMP transport via diffusion (extracellular to periplasm), no gene assigned.
- Isethionic acid [extracellular space] <=> Isethionic acid [periplasm]. Isethionate transport via diffusion (extracellular to periplasm), no gene assigned.
- Magnesium [extracellular space] <=> Magnesium [periplasm]. Magnesium (Mg+2) transport via diffusion (extracellular to periplasm), no gene assigned.
- Methanesulfonate [extracellular space] <=> Methanesulfonate [periplasm]. Methanesulfonate transport via diffusion (extracellular to periplasm), no gene assigned.
- Ammonium [extracellular space] <=> Ammonium [periplasm]. Ammonia transport via diffusion (extracellular to periplasm), spontaneous (no gene).
- Nitrite [extracellular space] <=> Nitrite [periplasm]. Nitrite transport via diffusion (extracellular to periplasm), no gene assigned.
- Octanoate (n-C8:0) [extracellular space] <=> Octanoate (n-C8:0) [periplasm]. Octanoate transport via diffusion (extracellular to periplasm), no gene assigned.
- Propionate (n-C3:0) [extracellular space] <=> Propionate (n-C3:0) [periplasm]. Propionate transport via diffusion, no gene assigned.
- L-Prolinylglycine [extracellular space] <=> L-Prolinylglycine [periplasm]. L-Prolinylglycine transport via diffusion (extracellular to periplasm), no gene assigned.
- Raffinose [extracellular space] <=> Raffinose [periplasm]. Raffinose transport transport via diffusion extracellular to periplasm, encoded by WP_091659704.1.
- D-Ribose [extracellular space] <=> D-Ribose [periplasm]. Ribose transport via diffusion (extracellular to periplasm), no gene assigned.
- Sucrose [extracellular space] <=> Sucrose [periplasm]. Sucrose transport transport via diffusion (extracellular to periplasm), no gene assigned.
- Sulfoacetate [extracellular space] <=> Sulfoacetate [periplasm]. Sulfoaceate transport via diffusion (extracellular to periplasm), no gene assigned.
- D-tartrate [extracellular space] <=> D-tartrate [periplasm]. D-tartrate transport via diffusion (extracellular to periplasm), no gene assigned.
- Taurine [extracellular space] <=> Taurine [periplasm]. Taurine transport via diffusion (extracellular to periplasm), no gene assigned.
- Thymidine [extracellular space] <=> Thymidine [periplasm]. Thymidine transport via diffusion (extracellular to periplasm), no gene assigned.
- UMP [extracellular space] <=> UMP [periplasm]. UMP transport via diffusion (extracellular to periplasm), no gene assigned.
- Uracil [extracellular space] <=> Uracil [periplasm]. Uracil transport via diffusion (extracellular to periplasm), no gene assigned.
- Xanthosine 5'-phosphate [extracellular space] <=> Xanthosine 5'-phosphate [periplasm]. XMP transport via diffusion (extracellular to periplasm), no gene assigned.
- Xanthosine [extracellular space] <=> Xanthosine [periplasm]. Xanthosine transport via diffusion (extracellular to periplasm), no gene assigned.